Alanine and Aspartate Metabolism in Truepera radiovictrix DSM 17093
Subsystem of EMBL GEMs Truepera radiovictrix DSM 17093, a genome-scale metabolic model of Truepera radiovictrix DSM 17093. It holds 5 reactions and 7 genes.
The model file names no subsystems; reactions are grouped by the subsystem or pathway that their identifiers have in BiGG, VMH, KEGG or MetaCyc, so a group may be only a fragment of its pathway.

1. Alanine racemase, EC 5.1.1.1
   L-Alanine ⇌ D-Alanine  (cytosol)
   Genes: WP_013178910.1

2. L-asparaginase, EC 3.5.1.38
   L-Asparagine + H2O → L-Aspartate + Ammonium  (cytosol)
   Genes: WP_013177019.1 or WP_013178244.1

3. Aspartate transaminase, EC 2.6.1.1
   2-Oxoglutarate + L-Aspartate ⇌ L-Glutamate + Oxaloacetate  (cytosol)
   Genes: WP_013177841.1 or WP_013178686.1 or WP_013179424.1

4. E L-alanine-alpha-keto acid aminotransferase, EC 2.6.1.12
   L-Alanine + Oxaloacetate ⇌ L-Aspartate + Pyruvate  (cytosol)
   Genes: WP_013176823.1

5. L-asparaginase, EC 3.5.1.38
   L-Asparagine + H2O → L-Aspartate + Ammonium  (periplasm)
   Genes: WP_013178244.1